# Glycerolipid metabolism - Crocosphaera watsonii
KEGG pathway cwa00561
Organism: Crocosphaera watsonii (Prokaryotes > Bacteria > Cyanobacteriota > Crocosphaera)
The steps and any description are KEGG's general ones. This genome's genes are matched to them by orthology.
Class: Metabolism > Lipid metabolism

## Sulfoquinovosyldiacylglycerol (SQDG) biosynthesis, glucose-1P => SQDG (module M01048, complete in this genome)
1. D-Glucose 1-phosphate => UDP-glucose. UTP + D-Glucose 1-phosphate <=> Diphosphate + UDP-glucose (R00289, EC 2.7.7.9). Catalysed by UTP---glucose-1-phosphate uridylyltransferase: CwatDRAFT_1947.
2. UDP-glucose => UDP-6-sulfoquinovose. UDP-glucose + Sulfite <=> UDP-6-sulfoquinovose + H2O (R05775, EC 3.13.1.1). Catalysed by UDP-sulfoquinovose synthase: CwatDRAFT_5287.
3. UDP-6-sulfoquinovose + 1,2-Diacyl-sn-glycerol => Sulfoquinovosyldiacylglycerol. UDP-6-sulfoquinovose + 1,2-Diacyl-sn-glycerol <=> Sulfoquinovosyldiacylglycerol + UDP (R06867). Catalysed by sulfoquinovosyltransferase: CwatDRAFT_0944.

## Acylglycerol degradation (module M00098, partly present)
1. Triacylglycerol => 1,2-Diacyl-sn-glycerol. Triacylglycerol + H2O <=> 1,2-Diacyl-sn-glycerol + Fatty acid (R02250, EC 3.1.1.3). Catalysed by triacylglycerol lipase: CwatDRAFT_4218.
2. 1,2-Diacyl-sn-glycerol => 1-Acylglycerol. 1,2-Diacyl-sn-glycerol + H2O <=> 1-Acylglycerol + Fatty acid (R02687, EC 3.1.1.3). Catalysed by triacylglycerol lipase: CwatDRAFT_4218.
3. 1-Acylglycerol => Glycerol. Reaction R01351. No gene is listed for this step.

## Triacylglycerol biosynthesis (module M00089, partly present)
1. sn-Glycerol 3-phosphate => 1-Acyl-sn-glycerol 3-phosphate. Reaction R00851. No gene is listed for this step.
2. 1-Acyl-sn-glycerol 3-phosphate => Phosphatidate. Phosphatidate + CoA <=> 1-Acyl-sn-glycerol 3-phosphate + Acyl-CoA (R02241, EC 2.3.1.51). Catalysed by 1-acyl-sn-glycerol-3-phosphate acyltransferase: CwatDRAFT_5035.
3. Phosphatidate => 1,2-Diacyl-sn-glycerol. Reaction R02239. No gene is listed for this step.
4. 1,2-Diacyl-sn-glycerol => Triacylglycerol. Triacylglycerol + CoA <=> 1,2-Diacyl-sn-glycerol + Acyl-CoA (R02251, EC 2.3.1.20). Catalysed by diacylglycerol/phytol O-acyltransferase: CwatDRAFT_5596.

## Further reactions
* Acyl phosphate + sn-Glycerol 3-phosphate => 1-Acyl-sn-glycerol 3-phosphate. Acyl phosphate + sn-Glycerol 3-phosphate <=> 1-Acyl-sn-glycerol 3-phosphate + Orthophosphate (R12241, EC 2.3.1.275). Catalysed by acyl phosphate:glycerol-3-phosphate acyltransferase: CwatDRAFT_2864.
* 1,2-Diacyl-sn-glycerol => Phosphatidate. ATP + 1,2-Diacyl-sn-glycerol <=> ADP + Phosphatidate (R02240, EC 2.7.1.107). Catalysed by diacylglycerol kinase (ATP): CwatDRAFT_6504.
* 1,2-Diacyl-sn-glycerol => 3-D-Glucosyl-1,2-diacylglycerol. UDP-glucose + 1,2-Diacyl-sn-glycerol <=> UDP + 3-D-Glucosyl-1,2-diacylglycerol (R02689, EC 2.4.1.336). Catalysed by 1,2-diacylglycerol 3-beta-glucosyltransferase: CwatDRAFT_4612.
* 3-D-Glucosyl-1,2-diacylglycerol <=> 1,2-Diacyl-3-beta-D-galactosyl-sn-glycerol (R11080, EC 5.1.3.34). Catalysed by monoglucosyldiacylglycerol epimerase: CwatDRAFT_6295.
* D-Glyceraldehyde <=> D-Glycerate. D-Glyceraldehyde + NAD+ + H2O <=> D-Glycerate + NADH + H+ (R01752, EC 1.2.1.3). Catalysed by aldehyde dehydrogenase (NAD+): CwatDRAFT_0842, CwatDRAFT_1032.
* D-Glycerate => 3-Phospho-D-glycerate. ATP + D-Glycerate <=> ADP + 3-Phospho-D-glycerate (R01514, EC 2.7.1.31). Catalysed by D-glycerate 3-kinase: CwatDRAFT_6484.
* Acyl-[acyl-carrier protein] => Acyl phosphate. Acyl-[acyl-carrier protein] + Orthophosphate <=> Acyl phosphate + Acyl-carrier protein (R12240, EC 2.3.1.274). Catalysed by phosphate acyltransferase: CwatDRAFT_4622.

## Modules complete in this genome
* Sulfoquinovosyldiacylglycerol (SQDG) biosynthesis, glucose-1P => SQDG (M01048)
